Riboflavin biosynthesis in Rhizobium favelukesii

Class: Cofactor biosynthesis. Proteins placed by automatic annotation (unreviewed entries).

Sub-pathway: 2-hydroxy-3-oxobutyl phosphate from D-ribulose 5-phosphate
Step 1 of 1: 3,4-dihydroxy-2-butanone-4-phosphate synthase (EC 4.1.99.12). Genes: ribB (LPU83_pLPU83c_0732, W6RKB3), ribA (LPU83_1035, W6RQM7)
  D-ribulose 5-phosphate = (2S)-2-hydroxy-3-oxobutyl phosphate + formate + H(+) [RHEA:18457]

Sub-pathway: 5-amino-6-(D-ribitylamino)uracil from GTP
Step 2 of 4: diaminohydroxyphosphoribosylaminopyrimidine deaminase (EC 3.5.4.26); 5-amino-6-(5-phosphoribosylamino)uracil reductase (EC 1.1.1.193). Genes: ribD (LPU83_1467, W6R9T7)
  2,5-diamino-6-hydroxy-4-(5-phosphoribosylamino)-pyrimidine + H2O + H(+) = 5-amino-6-(5-phospho-D-ribosylamino)uracil + NH4(+) [RHEA:21868]
  5-amino-6-(5-phospho-D-ribitylamino)uracil + NADP(+) = 5-amino-6-(5-phospho-D-ribosylamino)uracil + NADPH + H(+) [RHEA:17845]

Sub-pathway: riboflavin from 2-hydroxy-3-oxobutyl phosphate and 5-amino-6-(D-ribitylamino)uracil
Step 1 of 2: 6,7-dimethyl-8-ribityllumazine synthase (EC 2.5.1.78). Genes: ribH (LPU83_1472, W6R9U1)
  (2S)-2-hydroxy-3-oxobutyl phosphate + 5-amino-6-(D-ribitylamino)uracil = 6,7-dimethyl-8-(1-D-ribityl)lumazine + phosphate + 2 H2O + H(+) [RHEA:26152]
